A KEGG organism pathway
Organism: Colletotrichum higginsianum (Eukaryotes > Fungi > Ascomycetes > Sordariomycetes)
Projected from a reference pathway through KEGG orthologs, so not all of it need apply to this organism.

Reaction sequence 1
Step 1: Sulfate <=> Adenylyl sulfate. ATP + Sulfate <=> Diphosphate + Adenylyl sulfate (R00529, EC 2.7.7.4). Catalysed by sulfate adenylyltransferase: CH63R_09979.
Step 2: Adenylyl sulfate => 3'-Phosphoadenylyl sulfate. ATP + Adenylyl sulfate <=> ADP + 3'-Phosphoadenylyl sulfate (R00509, EC 2.7.1.25). Catalysed by adenylylsulfate kinase: CH63R_01130.
Step 3: 3'-Phosphoadenylyl sulfate => Sulfite. Thioredoxin + 3'-Phosphoadenylyl sulfate <=> Thioredoxin disulfide + Sulfite + Adenosine 3',5'-bisphosphate (R02021, EC 1.8.4.8). Catalysed by phosphoadenosine phosphosulfate reductase: CH63R_07260.
Step 4: Sulfite <=> Hydrogen sulfide. Hydrogen sulfide + 3 NADP+ + 3 H2O <=> Sulfite + 3 NADPH + 3 H+ (R00858, EC 1.8.1.2). Catalysed by sulfite reductase (NADPH) flavoprotein alpha-component: CH63R_08115; sulfite reductase (NADPH) hemoprotein beta-component: CH63R_04939.

Further reactions
- O-Acetyl-L-serine + Hydrogen sulfide => L-Cysteine. O-Acetyl-L-serine + Hydrogen sulfide <=> L-Cysteine + Acetate (R00897, EC 2.5.1.47). Catalysed by cysteine synthase: CH63R_02959, CH63R_05779; O-acetylhomoserine/O-acetylserine sulfhydrylase: CH63R_06584, CH63R_11028, CH63R_12289, CH63R_12662.
- 3'-Phosphoadenylyl sulfate => Adenylyl sulfate. 3'-Phosphoadenylyl sulfate + H2O <=> Adenylyl sulfate + Orthophosphate (R00508, EC 3.1.3.7). Catalysed by 3'(2'), 5'-bisphosphate nucleotidase: CH63R_10670, CH63R_14123.
- Sulfite => Sulfate. Sulfite + Oxygen + H2O <=> Sulfate + Hydrogen peroxide (R00533, EC 1.8.3.1). Catalysed by sulfite oxidase: CH63R_00463, CH63R_10471, CH63R_10863, CH63R_14183.
- O-Succinyl-L-homoserine + Hydrogen sulfide => Succinate + L-Homocysteine. O-Succinyl-L-homoserine + Hydrogen sulfide <=> L-Homocysteine + Succinate (R01288, EC 2.5.1.48). Catalysed by cystathionine gamma-synthase: CH63R_00764, CH63R_11888.
- Hydrogen sulfide => S-Sulfanylglutathione. Hydrogen sulfide + Glutathione + Quinone <=> S-Sulfanylglutathione + Hydroquinone (R11929, EC 1.8.5.8). Catalysed by eukaryotic sulfide quinone oxidoreductase: CH63R_06946.
- Thiosulfate => Sulfite. Thiosulfate + Cyanide ion <=> Sulfite + Thiocyanate (R01931, EC 2.8.1.1). Catalysed by thiosulfate/3-mercaptopyruvate sulfurtransferase: CH63R_06069.
- L-Homoserine => O-Succinyl-L-homoserine. Succinyl-CoA + L-Homoserine <=> CoA + O-Succinyl-L-homoserine (R01777, EC 2.3.1.46). Catalysed by homoserine O-acetyltransferase/O-succinyltransferase: CH63R_06580, CH63R_07899.

Compounds on the reference map, across all species
Acetate; Succinate; 3'-Phosphoadenylyl sulfate; Adenosine 3',5'-bisphosphate; Sulfate; L-Serine; L-Methionine; Acetaldehyde; Sulfur; Sulfite; L-Cysteine; L-Homocysteine; Propanoate; Adenylyl sulfate; Taurine; L-Homoserine; Hydrogen sulfide; Thiosulfate; Methanethiol; Acrylic acid; Dimethyl sulfide; Propenoyl-CoA; O-Acetyl-L-serine; 3-Hydroxypropanoate; O-Succinyl-L-homoserine; 4-Methylthio-2-oxobutanoic acid; Trithionate; Tetrathionate; S-Methyl-L-methionine; 2-(Methylthio)ethanesulfonate; S,S-Dimethyl-beta-propiothetin; 3-(Methylthio)propanoate; Dimethyl sulfone; Dimethyl sulfoxide; Methanesulfonic acid; Alkanesulfonate; S-Sulfanylglutathione; Polysulfide; 3-(Methylthio)propanoyl-CoA; 3-(Methylthio)acryloyl-CoA; (2R)-2-Hydroxy-4-(methylsulfanyl)butanoate; (2R)-4-(Dimethylsulfaniumyl)-2-hydroxybutanoate; Protein-trisulfide; 3-Aminopropyl(dimethyl)sulfanium; 3-Dimethylsulfoniopropionaldehyde

The pathway described above: Sulfur metabolism - Colletotrichum higginsianum
KEGG pathway chig00920
Class: Metabolism > Energy metabolism

Sulfur is an essential element for life and the metabolism of organic sulfur compounds plays an important role in the global sulfur cycle. Sulfur occurs in various oxidation states ranging from +6 in sulfate to -2 in sulfide (H2S). Sulfate reduction can occur in both an energy consuming assimilatory pathway and an energy producing dissimilatory pathway. The assimilatory pathway, which is found in a wide range of organisms, produces reduced sulfur compounds for the biosynthesis of S-containing amino acids and does not lead to direct excretion of sulfide. In the dissimilatory pathway, which is restricted to obligatory anaerobic bacterial and archaeal lineages, sulfate (or sulfur) is the terminal electron acceptor of the respiratory chain producing large quantities of inorganic sulfide. Both pathways start from the activation of sulfate by reaction with ATP to form adenylyl sulfate (APS). In the assimilatory pathway APS is converted to 3'-phosphoadenylyl sulfate (PAPS) and then reduced to sulfite, and sulfite is further reduced to sulfide by the assimilatory sulfite reductase. In the dissimilatory pathway APS is directly reduced to sulfite, and sulfite is further reduced to sulfide by the dissimilatory sulfite reductase. The capacity for oxidation of sulfur is quite widespread among bacteria and archaea, comprising phototrophs and chemolithoautotrophs. The SOX (sulfur-oxidation) system is a well-known sulfur oxidation pathway and is found in both photosynthetic and non-photosynthetic sulfur-oxidizing bacteria. Green sulfur bacteria and purple sulfur bacteria carry out anoxygenic photosynthesis with reduced sulfur compounds such as sulfide and elemental sulfur, as well as thiosulfate (in some species with the SOX system), as the electron donor for photoautotrophic growth. In some chemolithoautotrophic sulfur oxidizers (such as Thiobacillus denitrificans), it has been suggested that dissimilatory sulfur reduction enzymes operate in the reverse direction, forming a sulfur oxidation pathway from sulfite to APS and then to sulfate.

Modules complete in this genome
- Assimilatory sulfate reduction, sulfate => H2S (M00176)

Related pathways
- Glycine, serine and threonine metabolism; Cysteine and methionine metabolism; Propanoate metabolism; Methane metabolism
